Pathway: Pyruvate metabolism - Aegilops tauschii (wheat D)
KEGG pathway ats00620
Organism: Aegilops tauschii (wheat D) (Eukaryotes > Plants > Monocots > Grass family)
Projected from a reference pathway through KEGG orthologs, so not all of it need apply to this organism.
Class: Metabolism > Carbohydrate metabolism

[C4-dicarboxylic acid cycle, NADP - malic enzyme type (module M00172, complete in this genome)]
1) Phosphoenolpyruvate => Oxaloacetate. Orthophosphate + Oxaloacetate <=> H2O + Phosphoenolpyruvate + CO2 (R00345, EC 4.1.1.31). Catalysed by phosphoenolpyruvate carboxylase: 109776770, 109758293, 109770097, 109783802, 109787299, 109749320.
2) Oxaloacetate <=> (S)-Malate. (S)-Malate + NADP+ <=> Oxaloacetate + NADPH + H+ (R00343, EC 1.1.1.82). Catalysed by malate dehydrogenase (NADP+): 109767185.
3) (S)-Malate <=> Pyruvate + CO2. (S)-Malate + NADP+ <=> Pyruvate + CO2 + NADPH + H+ (R00216, EC 1.1.1.40). Catalysed by malate dehydrogenase (oxaloacetate-decarboxylating)(NADP+): 109738972, 109782605, 109742405, 109755579.
4) Pyruvate <=> Phosphoenolpyruvate. ATP + Pyruvate + Orthophosphate <=> AMP + Phosphoenolpyruvate + Diphosphate (R00206, EC 2.7.9.1). Catalysed by pyruvate, orthophosphate dikinase: 109774058.

[Pyruvate oxidation, pyruvate => acetyl-CoA (module M00307, complete in this genome)]
1) Pyruvate + Thiamin diphosphate => 2-(alpha-Hydroxyethyl)thiamine diphosphate. Pyruvate + Thiamin diphosphate <=> 2-(alpha-Hydroxyethyl)thiamine diphosphate + CO2 (R00014, EC 1.2.4.1). Catalysed by pyruvate dehydrogenase E1 component subunit alpha: 109773352, 109733828, 109773255; pyruvate dehydrogenase E1 component subunit beta: 109781787, 109785355, 109774306, 109736067.
2) 2-(alpha-Hydroxyethyl)thiamine diphosphate + Enzyme N6-(lipoyl)lysine <=> [Dihydrolipoyllysine-residue acetyltransferase] S-acetyldihydrolipoyllysine + Thiamin diphosphate (R03270, EC 1.2.4.1). Catalysed by pyruvate dehydrogenase E1 component subunit alpha: 109773352, 109733828, 109773255; pyruvate dehydrogenase E1 component subunit beta: 109781787, 109785355, 109774306, 109736067.
3) [Dihydrolipoyllysine-residue acetyltransferase] S-acetyldihydrolipoyllysine <=> Acetyl-CoA + Enzyme N6-(dihydrolipoyl)lysine. Acetyl-CoA + Enzyme N6-(dihydrolipoyl)lysine <=> CoA + [Dihydrolipoyllysine-residue acetyltransferase] S-acetyldihydrolipoyllysine (R02569, EC 2.3.1.12). Catalysed by pyruvate dehydrogenase E2 component (dihydrolipoyllysine-residue acetyltransferase): 109750610, 109784254, 109752264, 109766151, 109737392, 109772031.
Alternative to steps 1-3: Pyruvate => Acetyl-CoA. Pyruvate + CoA + NAD+ <=> Acetyl-CoA + CO2 + NADH + H+ (R00209, EC 1.2.1.104). Catalysed by pyruvate dehydrogenase E1 component subunit alpha: 109773352, 109733828, 109773255; pyruvate dehydrogenase E1 component subunit beta: 109781787, 109785355, 109774306, 109736067; dihydrolipoyl dehydrogenase: 109770946, 109767106, 109767658; pyruvate dehydrogenase E2 component (dihydrolipoyllysine-residue acetyltransferase): 109750610, 109784254, 109752264, 109766151, 109737392, 109772031.
4) Enzyme N6-(dihydrolipoyl)lysine <=> Enzyme N6-(lipoyl)lysine. Enzyme N6-(dihydrolipoyl)lysine + NAD+ <=> Enzyme N6-(lipoyl)lysine + NADH + H+ (R07618, EC 1.8.1.4). Catalysed by dihydrolipoyl dehydrogenase: 109770946, 109767106, 109767658.

[Further reactions]
Oxaloacetate <=> (S)-Malate. (S)-Malate + NAD+ <=> Oxaloacetate + NADH + H+ (R00342, EC 1.1.1.37). Catalysed by malate dehydrogenase: 109742567; malate dehydrogenase: 109749008, 109751657, 109782175, 109784558, 109772367, 109759790.
Phosphoenolpyruvate => Pyruvate. ATP + Pyruvate <=> ADP + Phosphoenolpyruvate (R00200, EC 2.7.1.40). Catalysed by pyruvate kinase: 109739226, 109782805, 109761051, 109774728, 109756899, 109786565, 109783500, 109735713, 109749741, 109768051.
Acetyl phosphate => Acetate. Acetyl phosphate + H2O <=> Acetate + Orthophosphate (R00317, EC 3.6.1.7). Catalysed by acylphosphatase: 109740881, 109740883.
Acetate <=> Acetyl adenylate. ATP + Acetate <=> Diphosphate + Acetyl adenylate (R00316, EC 6.2.1.1). Catalysed by acetyl-CoA synthetase: 109740012, 109755350; acetate/butyrate---CoA ligase: 109737766, 109767198, 109737755.
Acetyl adenylate <=> Acetyl-CoA. Acetyl adenylate + CoA <=> AMP + Acetyl-CoA (R00236, EC 6.2.1.1). Catalysed by acetyl-CoA synthetase: 109740012, 109755350; acetate/butyrate---CoA ligase: 109737766, 109767198, 109737755.
Acetyl-CoA => Acetoacetyl-CoA. 2 Acetyl-CoA <=> CoA + Acetoacetyl-CoA (R00238, EC 2.3.1.9). Catalysed by acetyl-CoA C-acetyltransferase: 109780467, 109748562, 109773894.
Acetyl-CoA => (S)-Malate. (S)-Malate + CoA <=> Acetyl-CoA + H2O + Glyoxylate (R00472, EC 2.3.3.9). Catalysed by malate synthase: 109768280.
(S)-Malate <=> Pyruvate. (S)-Malate + NAD+ <=> Pyruvate + CO2 + NADH + H+ (R00214, EC 1.1.1.39). Catalysed by malate dehydrogenase (decarboxylating): 109740058, 109765298.
Acetyl-CoA => Malonyl-CoA. ATP + Acetyl-CoA + HCO3- <=> ADP + Orthophosphate + Malonyl-CoA (R00742, EC 6.4.1.2). Catalysed by acetyl-CoA carboxylase / biotin carboxylase 1: 109753542, 109754335.
Acetyl-CoA => alpha-Isopropylmalate. alpha-Isopropylmalate + CoA <=> Acetyl-CoA + 3-Methyl-2-oxobutanoic acid + H2O (R01213, EC 2.3.3.13). Catalysed by 2-isopropylmalate synthase: 109751481, 109758886.
(R)-Lactate => Pyruvate. (R)-Lactate + 2 Ferricytochrome c <=> Pyruvate + 2 Ferrocytochrome c + 2 H+ (R00197, EC 1.1.2.4). Catalysed by D-lactate dehydrogenase (cytochrome): 109784798, 109758494.
Oxaloacetate <=> Phosphoenolpyruvate. ATP + Oxaloacetate <=> ADP + Phosphoenolpyruvate + CO2 (R00341, EC 4.1.1.49). Catalysed by phosphoenolpyruvate carboxykinase (ATP): 109761682.
Phosphoenolpyruvate => Pyruvate. Nucleoside triphosphate + Pyruvate <=> NDP + Phosphoenolpyruvate (R02320, EC 2.7.1.40). Catalysed by pyruvate kinase: 109739226, 109782805, 109761051, 109774728, 109756899, 109786565, 109783500, 109735713, 109749741, 109768051.
(S)-Malate <=> Fumarate. (S)-Malate <=> Fumarate + H2O (R01082, EC 4.2.1.2). Catalysed by fumarate hydratase, class II: 109755788.
(S)-Lactate <=> Pyruvate. (S)-Lactate + NAD+ <=> Pyruvate + NADH + H+ (R00703, EC 1.1.1.27). Catalysed by L-lactate dehydrogenase: 109780092, 109759088, 109774746.
Ethanol <=> Acetaldehyde. Ethanol + NADP+ <=> Acetaldehyde + NADPH + H+ (R00746, EC 1.1.1.2). Catalysed by alcohol dehydrogenase (NADP+): 109751159, 109786214, 109768050, 109742647, 109745552, 109751158, 109751161, 109751162, 109751164, 109751166, 109748209, 109760025, 109760026, 109751157.
Acetaldehyde <=> Acetate. Acetaldehyde + NAD+ + H2O <=> Acetate + NADH + H+ (R00710, EC 1.2.1.3). Catalysed by aldehyde dehydrogenase (NAD+): 109740989, 109739528, 109785193, 109749016, 109760664, 109736031, 109769924; aldehyde dehydrogenase family 7 member A1: 109774117.
Ethanol <=> Acetaldehyde. Ethanol + NAD+ <=> Acetaldehyde + NADH + H+ (R00754, EC 1.1.1.1). Catalysed by alcohol dehydrogenase: 109731805, 109772750, 109775645; S-(hydroxymethyl)glutathione dehydrogenase / alcohol dehydrogenase: 109734537, 109784312, 109779034, 109756018; alcohol dehydrogenase class-P: 109770107, 109760745, 109760746, 109760747, 109781498.
(R)-S-Lactoylglutathione => (R)-Lactate. (R)-S-Lactoylglutathione + H2O <=> Glutathione + (R)-Lactate (R01736, EC 3.1.2.6). Catalysed by hydroxyacylglutathione hydrolase: 109740596, 109738356.
Methylglyoxal => (R)-Lactate. (R)-Lactate <=> Methylglyoxal + H2O (R09796, EC 4.2.1.130). Catalysed by D-lactate dehydratase: 109776890, 109758946.
(R)-S-Lactoylglutathione <=> Methylglyoxal. (R)-S-Lactoylglutathione <=> Glutathione + Methylglyoxal (R02530, EC 4.4.1.5). Catalysed by lactoylglutathione lyase: 109746779, 109767916, 109770538, 109770539, 109764139, 109771077, 109746522.

[Modules complete in this genome]
C4-dicarboxylic acid cycle, NADP - malic enzyme type (M00172)
CAM (Crassulacean acid metabolism), dark (M00168)
Pyruvate oxidation, pyruvate => acetyl-CoA (M00307)
CAM (Crassulacean acid metabolism), light (M00169)
